Pathway: transport pathway
Species: Chlorocebus sabaeus
Database: Rat Genome Database Pathway Ontology annotations
Description: A pathway that mediates or facilitates the movement of biochemical material, organic and inorganic substances and/or drugs.
Identifier: PW:0000103
Parent terms: is a regulatory pathway
Child terms with annotated genes: transport pathway for the elimination of drugs, endogenous or exogenous compounds and metabolites (12); water transport pathway (9); protein transport pathway (42); altered transport pathway (3); sugar transport pathway (79); RNA transport pathway (37); phosphate transport pathway (5); cholesterol transport pathway (10); ion transport pathway (74); mitochondria transport pathway (33)
Evidence codes: ISO sequence orthology

Genes annotated directly (2):
- ABCA3 (ATP binding cassette subfamily A member 3): ISO PMID:15985750
- ABCA5 (ATP binding cassette subfamily A member 5): ISO PMID:16162093

Further genes annotated to more specific terms (293):
DYNLL2, SEC13, THOC6, CACNA1F, ATP2B2, CHCHD6, DCTN5, ATP2B4, SNAP23, IMMT, RYR2, NUP54, CACNB4, SLC2A1, ATP2C1, DENND4B, CYFIP1, ARPC2, SLC34A1, BAIAP2, SLC25A37, MYO5A, CETP, SLC2A2, SLC20A1,
LOC103241654, PMPCA, HEPH, RAN, SLC39A8, AKT1, CACNA1S, MTX2, STEAP3, ANP32A, ATP2A2, ATP2B1, SARNP, ABCA1, RAB10, TIMM10B, CNGA3, CHCHD4, SLC24A3, NUP214, CACNA1G, DCTN2, DDX39B, DYNLT1, CFL1,
ASIP, GFER, DENND4A, CNGB3, PPP1CC, YWHAG, TOMM70, SLC24A2, ABCC2, LIMK1, NUP98, TRAK2, DCTN3, STX4, SLC20A2, DCTN1, DYNLRB2, ATP2B3, RAB13, SYBU, RAB3IP, YWHAE, THOC2, CAPZA1, SLCO1B3,
PRKCI, ORAI3, SLC24A1, SLCO4A1, NUP153, DYNC1LI2, PRKCZ, ABCB4, CBL, DYNLT3, THOC7, DNAJC19, ATP2A1, SLC8A1, ITPR3, TIMM13, TOMM20, ABCC10, YWHAQ, HAMP, PLTP, PRNP, OXA1L, RAC1, AQP1,
RANBP1, SAMM50, GRPEL1, AQP10, ARPC4, TFRC, SLC22A7, CACNB2, TIMM9, RAB8A, MYO5B, AQP3, THOC5, YWHAH, LOC103223888, CALM2, TIMM8B, NUP160, DCTN6, NUP107, SLC8A3, PREX1, TOMM22, ACTR10, ROMO1,
RAB11A, TIMM10, RHOT2, NUP62, TOMM40, RAPGEF1, AQP2, GYS1, SLC5A1, CALM3, ABCC6, SLC34A3, CAV1, SLC8B1, DYNLRB1, CACNA1A, PAK1, TIMM44, AQP9, TRIP10, XPNPEP3, CACNA1I, YWHAZ, GRPEL2, TPCN1,
SLC34A2, TBC1D4, ITPR2, ATP2A3, NUP43, INSR, SLC2A4, DYNLL1, SLC25A28, CYBRD1, ALYREF, STIM2, MCU, HSPA9, SLC24A5, DENND1C, SCARB1, STXBP4, LOC103233156, CALM1, XPO1, ELAVL1, CNGA4, NXF3, CNGB1,
STIM1, SSH1, DCTN4, MCOLN1, SLC22A6, IMMP1L, YWHAB, LNPEP, ARPC3, SLC11A2, FEZ1, SNPH, MIPEP, TIMM21, SLC39A14, EIF4E, NXF1, KIF3A, VAMP2, TOMM5, CNGA1, SLC24A4, RYR1, LCAT, TIMM50,
PMPCB, SLCO4C1, ITPR1, AQP4, DYNC1I2, PPP1R3A, CAV2, TRPV5, ARPC5, ACTR2, SLC8A2, TRAK1, CACNA1B, RAB14, SLCO1C1, IQGAP1, GSK3B, APOOL, AKT2, CRK, TPCN2, CHCHD3, NUP133, SORBS1, STXBP3,
PLEKHG4, ACTB, KIF5C, CACNA1H, CACNB3, RAB5A, DYNC1LI1, TIMM22, DYNC1H1, CNGA2, LRPPRC, DENND4C, SLC40A1, DYNC1I1, TOMM7, TRPV6, RAB4A, ACTR3, RAB8B, APOO, RANGAP1, LIPC, CYP27A1, IMMP2L, CACNA1D,
APOA1, NUP85, MYO1C, NXT1, CACNA1C, AQP6, KIF5B, NUP58, SEH1L, INS, KIF1B, NUP37, TOMM6, ARPC1A, ABCC5, ANP32B, TIAM1, ORAI2, TIMM8A, RAB2A, GLE1, CACNB1, RHOT1, SLC5A2, SFN,
ARPC1B, MICOS10, CACNA1E, THOC1, RYR3, ATP2C2, ACTR1A, KIF5A, TIMM17A, PAM16, AQP5, ABCC3, TBC1D1, RHOQ, LOC103218518, LOC103241220, AQP7, LOC103239286
